1-deoxy-D-xylulose 5-phosphate biosynthesis in Mogibacterium kristiansenii

Class: Metabolic intermediate biosynthesis. Proteins placed by automatic annotation (unreviewed entries).

Sub-pathway: 1-deoxy-D-xylulose 5-phosphate from D-glyceraldehyde 3-phosphate and pyruvate
Step 1 of 1: 1-deoxy-D-xylulose-5-phosphate synthase (EC 2.2.1.7). Genes: dxs (FYJ65_01455, A0A6N7XIY3)
  D-glyceraldehyde 3-phosphate + pyruvate + H(+) = 1-deoxy-D-xylulose 5-phosphate + CO2 [RHEA:12605]
